Generation of precursor metabolites and energy

Organism: Arabidopsis lyrata
Source: Plant Reactome R-ALY-2961031; GO: generation of precursor metabolites and energy (GO:0006091)

Inferred computationally, by protein orthology, from the curated rice pathway; names of forms and residue numbers follow that pathway's proteins.

Parent pathway: Metabolism and regulation
Sub-pathways:
- Mitochondrial pyruvate metabolism
- TCA cycle (plant)

Participating genes (sub-pathways included) (25): LOC9300161, LOC9300449, LOC9302761, LOC9302813, LOC9305145, LOC9305659, LOC9307386, LOC9309009, LOC9310186, LOC9314101, LOC9316174, LOC9316376, LOC9319868, LOC9320268, LOC9320824, LOC9321261, LOC9330491, SDH2-1, SDH2-2, fgenesh2_kg.1__3892__AT1G48030.2, fgenesh2_kg.3__1630__AT3G15020.2, fgenesh2_kg.3__3453__AT2G18450.1, fgenesh2_kg.5__2467__AT3G60100.1, fgenesh2_kg.6__235__AT5G03290.1, scaffold_700524.1